PpGpp biosynthesis in Hydrogenibacillus schlegelii

Class: Purine metabolism. Proteins placed by automatic annotation (unreviewed entries).

Sub-pathway: ppGpp from GTP
Step 1 of 2: GTP diphosphokinase (EC 2.7.6.5). Genes: SA87_05665 (A0A132MHC8)
  GTP + ATP = guanosine 3'-diphosphate 5'-triphosphate + AMP [RHEA:22088]
